Organism: Actinocrispum wychmicini. Proteins placed by automatic annotation (unreviewed entries).

Sub-pathway: XMP from IMP
Step 1 of 1: IMP dehydrogenase (EC 1.1.1.205). Genes: guaB (EV192_1011224, A0A4R2K194)
  IMP + NAD(+) + H2O = XMP + NADH + H(+) [RHEA:11708]

Pathway: XMP biosynthesis via de novo pathway (purine metabolism) in Actinocrispum wychmicini.
